Organism: Actinomycetospora corticicola. Proteins placed by automatic annotation (unreviewed entries).

Member: glycerol-3-phosphate dehydrogenase [NAD(P)(+)] (EC 1.1.1.94); glycerol-3-phosphate dehydrogenase (NAD(+)) (EC 1.1.1.8). Genes: gpsA (BJ983_002721, A0A7Y9DW83)
  sn-glycerol 3-phosphate + NAD(+) = dihydroxyacetone phosphate + NADH + H(+) [RHEA:11092]
  sn-glycerol 3-phosphate + NADP(+) = dihydroxyacetone phosphate + NADPH + H(+) [RHEA:11096]

Pathway: glycerophospholipid metabolism (membrane lipid metabolism) in Actinomycetospora corticicola.
